Organism: Bos taurus

Receptors in cell-cell communication lists:
- FZD1: listed by ConnectomeDB2025; inferred from the human pair; PMID 10557084
- FZD2: listed by ConnectomeDB2025; inferred from the human pair; PMID 32766155
- FZD4: listed by ConnectomeDB2025; inferred from the human pair; PMID 18302287
- FZD5: listed by ConnectomeDB2025; inferred from the human pair; PMID 11092808
- FZD6: listed by ConnectomeDB2025; inferred from the human pair; PMID 24873871
- FZD8: listed by ConnectomeDB2025; inferred from the human pair; PMID 23815780
- FZD9: listed by ConnectomeDB2025; inferred from the human pair; PMID 12138115
- LRP5: listed by ConnectomeDB2025; inferred from the human pair; PMID 33545636
- LRP6: listed by ConnectomeDB2025; inferred from the human pair; PMID 20713706

Ligand: WNT2
Protein name: Protein Wnt-2